# Amino acid metabolism > biosynthesis > glutamate family > glutamate-derived amino acids > arginine > argininosuccinate lyase

Organism: Elaeis guineensis
Source: MapMan bin assignment (PLAZA 5.0)

Genes assigned to this bin (1):
- p5.00_sc00070_p0006

Identifier: 4.1.1.1.2.4
Parent bin: Amino acid metabolism > biosynthesis > glutamate family > glutamate-derived amino acids > arginine
